Organism: Maribacter cobaltidurans B1, genome GCF_002269385.1 (Bacteroidota); 2 of 17 orthologous groups of one pathway present.

- Ycf3, Photosystem I assembly protein Ycf3, contains TPR repeats (COG5713): CJ263_RS04980 (WP_158657087.1, 592 aa), CJ263_RS10725 (WP_188669448.1, 456 aa)
- Ycf37, Photosystem I assembly protein Ycf37, contains TPR repeats (COG5714): CJ263_RS07215 (WP_229702440.1, 636 aa), CJ263_RS09060 (WP_229702398.1, 287 aa), CJ263_RS19850 (WP_094998850.1, 673 aa)
Not found in this genome: PsaA (COG5701), PsaB (COG5702), PsaC (COG5703), PsaD (COG5704), PsaE (COG5705), PsaF (COG5706), PsaI (COG5707), PsaJ (COG5708), PsaK (COG5709), PsaL (COG5710), PsaM (COG5711), Ycf4 (COG5712), Ycf33 (COG5715), LHCA5 (COG5743), PsaX (COG5745)

Pathway or system: Photosystem I.
